Organism: Fundulus heteroclitus. Proteins placed by automatic annotation (unreviewed entries).

Sub-pathway: N-formimidoyl-L-glutamate from L-histidine
Step 1 of 3: histidine ammonia-lyase (EC 4.3.1.3). Genes: ENSFHEG00000007436.1 (A0A3Q2P2L6)
  L-histidine = trans-urocanate + NH4(+) [RHEA:21232]
Step 2 of 3: urocanate hydratase (EC 4.2.1.49). Genes: ENSFHEG00000006937.1 (A0A3Q2P2P0)
  4-imidazolone-5-propanoate = trans-urocanate + H2O [RHEA:13101]
Step 3 of 3: imidazolonepropionase (EC 3.5.2.7). Genes: ENSFHEG00000003252.1 (A0A146MVG2)
  4-imidazolone-5-propanoate + H2O = N-formimidoyl-L-glutamate [RHEA:23660]

Pathway: L-histidine degradation into L-glutamate (amino-acid degradation) in Fundulus heteroclitus.
